Organism: Candidatus Electronema aureum. Proteins placed by automatic annotation (unreviewed entries).

Sub-pathway: L-homoserine from L-aspartate
Step 1 of 3: aspartate kinase (EC 2.7.2.4). Genes: CDV28_1205 (A0A521G0U4)
  L-aspartate + ATP = 4-phospho-L-aspartate + ADP [RHEA:23776]
Step 2 of 3: aspartate-semialdehyde dehydrogenase (EC 1.2.1.11). Genes: asd (CDV28_10767, A0A521G352)
  L-aspartate 4-semialdehyde + phosphate + NADP(+) = 4-phospho-L-aspartate + NADPH + H(+) [RHEA:24284]
Step 3 of 3: homoserine dehydrogenase (EC 1.1.1.3). Genes: CDV28_11743 (A0A521G1B5)
  L-homoserine + NADP(+) = L-aspartate 4-semialdehyde + NADPH + H(+) [RHEA:15761]

Sub-pathway: O-acetyl-L-homoserine from L-homoserine
Step 1 of 1: homoserine O-acetyltransferase (EC 2.3.1.31). Genes: metXA (CDV28_14311, A0A521FZ35)
  L-homoserine + acetyl-CoA = O-acetyl-L-homoserine + CoA [RHEA:13701]

Pathway: L-methionine biosynthesis via de novo pathway (amino-acid biosynthesis) in Candidatus Electronema aureum.
